Organism: Paraburkholderia ultramafica. Proteins placed by automatic annotation (unreviewed entries).

Sub-pathway: L-threonine from L-aspartate
Step 1 of 5: aspartate kinase (EC 2.7.2.4). Genes: lysC (LMG28614_05749, A0A6S7BKM5)
  L-aspartate + ATP = 4-phospho-L-aspartate + ADP [RHEA:23776]
Step 2 of 5: aspartate-semialdehyde dehydrogenase (EC 1.2.1.11). Genes: asd (LMG28614_05436, A0A6S7C537)
  L-aspartate 4-semialdehyde + phosphate + NADP(+) = 4-phospho-L-aspartate + NADPH + H(+) [RHEA:24284]
Step 4 of 5: homoserine kinase (EC 2.7.1.39). Genes: thrB (LMG28614_05479, A0A6S7BIR2)
  L-homoserine + ATP = O-phospho-L-homoserine + ADP + H(+) [RHEA:13985]
Step 5 of 5: threonine synthase (EC 4.2.3.1). Genes: thrC (LMG28614_01525, A0A6S7AZD6)
  O-phospho-L-homoserine + H2O = L-threonine + phosphate [RHEA:10840]

Not placed at a step:
Other members. Genes: hom (LMG28614_01526, A0A6S7B8E1)

Pathway: L-threonine biosynthesis (amino-acid biosynthesis) in Paraburkholderia ultramafica.
